# Histidine metabolism - Monopterus albus (swamp eel)
KEGG pathway malb00340
Organism: Monopterus albus (swamp eel) (Eukaryotes > Animals > Fishes > other Teleostei)
Genes are placed on KEGG's reference pathway by orthology. The organism may not use every step.
Class: Metabolism > Amino acid metabolism

Histidine degradation, histidine => N-formiminoglutamate => glutamate (module M00045, complete in this genome):
Step 1: L-Histidine => Urocanate. L-Histidine <=> Urocanate + Ammonia (R01168, EC 4.3.1.3). Catalysed by histidine ammonia-lyase: 109960967, hal (109974710).
Step 2: Urocanate => 4-Imidazolone-5-propanoate. 4-Imidazolone-5-propanoate <=> Urocanate + H2O (R02914, EC 4.2.1.49). Catalysed by urocanate hydratase: uroc1 (109964494).
Step 3: 4-Imidazolone-5-propanoate => N-Formimino-L-glutamate. 4-Imidazolone-5-propanoate + H2O <=> N-Formimino-L-glutamate (R02288, EC 3.5.2.7). Catalysed by imidazolonepropionase: amdhd1 (109967807).
Step 4: N-Formimino-L-glutamate => N-Formyl-L-glutamate. Reaction R02286. No gene is listed for this step.
Step 5: N-Formyl-L-glutamate => L-Glutamate. Reaction R00525. No gene is listed for this step.
* Alternative to steps 4-5: N-Formimino-L-glutamate <=> L-Glutamate. 5-Formiminotetrahydrofolate + L-Glutamate <=> Tetrahydrofolate + N-Formimino-L-glutamate (R02287, EC 2.1.2.5). Catalysed by glutamate formiminotransferase / formiminotetrahydrofolate cyclodeaminase: ftcd (109955652).

Further reactions:
* Imidazole-4-acetaldehyde => Imidazole-4-acetate. Imidazole-4-acetaldehyde + NAD+ + H2O <=> Imidazole-4-acetate + NADH + H+ (R04065, EC 1.2.1.3). Catalysed by aldehyde dehydrogenase (NAD+): 109957383, aldh16a1 (109953319), aldh2 (109972058), aldh3a2b (109970445); aldehyde dehydrogenase family 7 member A1: aldh7a1 (109958202).
* N-Formyl-L-aspartate => L-Aspartate. N-Formyl-L-aspartate + H2O <=> Formate + L-Aspartate (R00526, EC 3.5.1.15). Catalysed by aspartoacylase: aspa (109960477).
* Carnosine => L-Histidine. Carnosine + H2O <=> beta-Alanine + L-Histidine (R01166, EC 3.4.13.18). Catalysed by cytosolic nonspecific dipeptidase: cndp2 (109958636).
* L-Histidine => Histamine. L-Histidine <=> Histamine + CO2 (R01167, EC 4.1.1.22). Catalysed by histidine decarboxylase: hdc (109963375).
* Histamine => Imidazole-4-acetaldehyde. Histamine + Oxygen + H2O <=> Imidazole-4-acetaldehyde + Ammonia + Hydrogen peroxide (R02150, EC 1.4.3.22). Catalysed by diamine oxidase: aoc1 (109953334).
* Histamine => N-Methylhistamine. S-Adenosyl-L-methionine + Histamine <=> S-Adenosyl-L-homocysteine + N-Methylhistamine (R02155, EC 2.1.1.8). Catalysed by histamine N-methyltransferase: 109957092, 109959613.
* N-Methylhistamine => Methylimidazole acetaldehyde. N-Methylhistamine + H2O + Oxygen <=> Methylimidazole acetaldehyde + Ammonia + Hydrogen peroxide (R04674, EC 1.4.3.22, 1.4.3.4). Catalysed by monoamine oxidase: 109960730, 109973931; diamine oxidase: aoc1.
* Methylimidazole acetaldehyde => Methylimidazoleacetic acid. Methylimidazole acetaldehyde + NAD+ + H2O <=> Methylimidazoleacetic acid + NADH + H+ (R04996, EC 1.2.1.5). Catalysed by aldehyde dehydrogenase (NAD(P)+): aldh3b1 (109964777), aldh3b4 (109957039).
* Carnosine => beta-Alanyl-N(pi)-methyl-L-histidine. S-Adenosyl-L-methionine + Carnosine <=> S-Adenosyl-L-homocysteine + beta-Alanyl-N(pi)-methyl-L-histidine (R02144, EC 2.1.1.22). Catalysed by carnosine N-methyltransferase: carnmt1 (109954740).

Compounds on the reference map, across all species:
L-Glutamate; 2-Oxoglutarate; L-Aspartate; 5-Phospho-alpha-D-ribose 1-diphosphate; L-Histidine; Carnosine; Histamine; N-Formimino-L-glutamate; Urocanate; L-Histidinol; N-Formyl-L-aspartate; N-Formyl-L-glutamate; L-Histidinol phosphate; N(pi)-Methyl-L-histidine; beta-Alanyl-N(pi)-methyl-L-histidine; 3-(Imidazol-4-yl)-2-oxopropyl phosphate; L-Histidinal; 1-(5-Phospho-D-ribosyl)-ATP; Phosphoribosyl-AMP; Imidazole-4-acetate; Imidazol-5-yl-pyruvate; N-Formimino-L-aspartate; 4-Imidazolone-5-propanoate; 1-(5-Phosphoribosyl)imidazole-4-acetate; D-erythro-1-(Imidazol-4-yl)glycerol 3-phosphate; 1-(5'-Phosphoribosyl)-5-amino-4-imidazolecarboxamide; 5-(5-Phospho-D-ribosylaminoformimino)-1-(5-phosphoribosyl)-imidazole-4-carboxamide; N-(5'-Phospho-D-1'-ribulosylformimino)-5-amino-1-(5''-phospho-D-ribosyl)-4-imidazolecarboxamide; N-Methylhistamine; Imidazole-4-acetaldehyde; (1-Ribosylimidazole)-4-acetate; 4-Imidazolone-5-acetate; 4-(beta-Acetylaminoethyl)imidazole; Hydantoin-5-propionate; Imidazole lactate; Ergothioneine; Thiourocanic acid; 4-Oxoglutaramate; Hercynine; Methylimidazole acetaldehyde; Methylimidazoleacetic acid; N-Carbamyl-L-glutamate; Isoglutamine; Formylisoglutamine; Dihydrourocanate; S-(Hercyn-2-yl)-L-cysteine S-oxide; gamma-L-Glutamyl-S-(hercyn-2-yl)-L-cysteine S-oxide

Modules complete in this genome:
* Histidine degradation, histidine => N-formiminoglutamate => glutamate (M00045)

Related pathways:
* Pentose phosphate pathway; Purine metabolism; Alanine, aspartate and glutamate metabolism
